MapMan bin: RNA biosynthesis > RNA polymerase II-dependent transcription > transcription co-activation > SAGA complex > DUB histone deubiquitinating module > component UBP22
Species: Davidia involucrata
Database: MapMan bin assignment (PLAZA 5.0)
Identifier: 15.3.4.3.2.2
Parent bin: RNA biosynthesis > RNA polymerase II-dependent transcription > transcription co-activation > SAGA complex > DUB histone deubiquitinating module

Genes assigned to this bin (1):
- Dinv01907
